Glycosylphosphatidylinositol-anchor biosynthesis in Parasteatoda tepidariorum

Class: Glycolipid biosynthesis. Proteins placed by automatic annotation (unreviewed entries).

Other members. Genes: A0A2L2Y6N8, A0A2L2Y6S5, A0A2L2YA14, A0A2L2YA38, A0A2L2YGI1, A0A2L2YJU6, A0A2L2YL84, A0A2L2YL92, A0A2L2YSR5, A0A2L2YXC3, A0A2L2YXZ8
